Lysobacter sp. K5869

Carbohydrate-active enzymes of this genome, by CAZy family (locus or protein name [GenBank protein]).
Taxonomy ID: 2820808
Lineage: cellular organisms; Bacteria; Pseudomonadati; Pseudomonadota; Gammaproteobacteria; Lysobacterales; Lysobacteraceae; Lysobacter; unclassified Lysobacter
Glycoside Hydrolases (GH) in 53 proteins; GlycosylTransferases (GT) in 45 proteins; Polysaccharide Lyases (PL) in 4 proteins; Carbohydrate Esterases (CE) in 7 proteins; Auxiliary Activitys (AA) in 1 proteins; Carbohydrate-Binding Modules (CBM) in 15 proteins

GH2
  J5226_00725 [QWP79245.1]
  J5226_18250 [QWP75539.1]
GH3
  J5226_05430 [QWP77849.1]
  J5226_17640 (BglX) [QWP75426.1]
  J5226_20870 (NagZ) [QWP76025.1]
GH5
  J5226_17665 [QWP75430.1]
GH6
  J5226_10185 [QWP78732.1]
GH8
  J5226_08580 [QWP78432.1]
GH9
  J5226_17365 [QWP75379.1]
GH13
  J5226_06505 [QWP78043.1]
  J5226_06520 [QWP78046.1]
GH16
  J5226_09265 [QWP78560.1]
  J5226_17755 [QWP75448.1]
GH16+CBM6
  J5226_01505 [QWP77110.1]
GH18
  J5226_00790 [QWP76979.1]
GH19
  J5226_21240 [QWP79490.1]
  J5226_13405 [QWP74688.1]
GH20
  J5226_05320 [QWP77830.1]
  J5226_18260 [QWP75541.1]
GH23
  J5226_06460 [QWP78036.1]
  J5226_11880 [QWP79035.1]
  J5226_08615 [QWP78439.1]
GH23+CBM50
  J5226_18910 [QWP75661.1]
GH25
  J5226_07910 [QWP78305.1]
GH27
  J5226_00690 [QWP76960.1]
GH29
  J5226_02850 [QWP77361.1]
  J5226_02845 [QWP77360.1]
GH31+CBM32+CBM51
  J5226_11495 [QWP78967.1]
GH36
  J5226_00680 [QWP76958.1]
GH64
  J5226_22630 [QWP76348.1]
GH65
  J5226_16095 (PgmB) [QWP75144.1]
GH73
  J5226_15895 [QWP75111.1]
GH92
  J5226_01760 [QWP77156.1]
  J5226_18265 [QWP75542.1]
GH92+CBMnc
  J5226_20100 [QWP75885.1]
GH103
  J5226_08060 (MltB) [QWP78333.1]
GH104
  J5226_03515 [QWP77486.1]
GH108
  J5226_18050 [QWP75502.1]
GH109
  J5226_07450 [QWP78222.1]
GH114
  J5226_07405 [QWP78213.1]
GH144
  J5226_16005 [QWP75129.1]
GH186
  J5226_05115 [QWP77796.1]
  J5226_21515 [QWP76137.1]
GHnc
  J5226_15885 [QWP75109.1]
  J5226_15825 [QWP75098.1]
  J5226_13610 [QWP74724.1]
  J5226_08065 [QWP79326.1]
  J5226_20980 (MltG) [QWP79485.1]
GT1
  J5226_02205 [QWP77240.1]
GT2
  J5226_00805 [QWP76981.1]
  J5226_06840 [QWP78107.1]
  J5226_09200 [QWP78547.1]
  J5226_01250 [QWP77062.1]
  J5226_10255 [QWP78746.1]
  J5226_09725 [QWP78644.1]
  J5226_01830 [QWP79261.1]
  J5226_23910 [QWP76587.1]
  J5226_09450 [QWP79338.1]
  J5226_07185 [QWP78173.1]
  J5226_05665 [QWP77893.1]
  J5226_02470 [QWP79264.1]
  J5226_16635 [QWP75245.1]
  J5226_20080 [QWP75881.1]
  J5226_20115 (PgaC) [QWP75888.1]
  J5226_17790 [QWP75455.1]
  J5226_21510 (MdoH) [QWP76136.1]
GT2+GT2
  J5226_10690 [QWP78820.1]
GT4
  J5226_05590 [QWP77878.1]
  J5226_00210 [QWP76876.1]
  J5226_01255 [QWP77063.1]
  J5226_09155 [QWP78538.1]
  J5226_21520 [QWP76138.1]
  J5226_18360 [QWP75560.1]
  J5226_19090 [QWP75694.1]
GT4+GT2
  J5226_10705 [QWP78823.1]
GT4+GT4+GT4
  J5226_09185 [QWP78544.1]
GT9
  J5226_21390 [QWP79492.1]
GT19
  J5226_13195 (LpxB) [QWP74648.1]
GT28
  J5226_09650 (MurG) [QWP78630.1]
GT30
  J5226_00195 (WaaA) [QWP76873.1]
GT41
  J5226_10945 [QWP78868.1]
GT51
  J5226_10260 (MrcB) [QWP78747.1]
  J5226_24825 [QWP76756.1]
  J5226_23915 (MtgA) [QWP79524.1]
  J5226_18975 (PbpC) [QWP75673.1]
  J5226_16200 (PbpC) [QWP75161.1]
GT119
  J5226_09645 (FtsW) [QWP78629.1]
  J5226_07945 (RodA) [QWP78312.1]
GT121
  J5226_01835 [QWP77169.1]
  J5226_00205 [QWP76875.1]
GTnc
  J5226_09445 [QWP78594.1]
  J5226_18340 [QWP75556.1]
PL1
  J5226_16785 [QWP75273.1]
  J5226_16840 [QWP75284.1]
PL3
  J5226_16890 [QWP75294.1]
PL12
  J5226_18355 [QWP75559.1]
CE1
  J5226_19100 [QWP75696.1]
CE4
  J5226_20075 [QWP75880.1]
CE4+GHnc
  J5226_20110 (PgaB) [QWP75887.1]
CE9
  J5226_05175 (NagA) [QWP77807.1]
  J5226_11470 (NagA) [QWP78962.1]
CE11
  J5226_09680 [QWP78635.1]
CE12
  J5226_16830 [QWP75282.1]
AA10
  J5226_01895 [QWP77181.1]
CBM12+GH18
  J5226_01725 [QWP77150.1]
  J5226_23840 [QWP79523.1]
CBM12+GH19
  J5226_19215 [QWP75717.1]
CBM32
  J5226_13155 [QWP74640.1]
CBM47
  J5226_10675 [QWP78817.1]
CBM48+GH13
  J5226_17840 [QWP75464.1]
CBM50
  J5226_01860 [QWP77174.1]
  J5226_21445 [QWP79495.1]
  J5226_04300 [QWP77639.1]
  J5226_22220 [QWP76273.1]